Coenzyme A biosynthesis in Micrococcus flavus

Class: Cofactor biosynthesis. Proteins placed by automatic annotation (unreviewed entries).

Sub-pathway: CoA from (R)-pantothenate
Step 1 of 5: pantothenate kinase (EC 2.7.1.33). Genes: coaA (BJ976_000534, A0A7W7PAN5)
  (R)-pantothenate + ATP = (R)-4'-phosphopantothenate + ADP + H(+) [RHEA:16373]
Step 3 of 5: phosphopantothenoylcysteine decarboxylase (EC 4.1.1.36); phosphopantothenate--cysteine ligase (CTP) (EC 6.3.2.5). Genes: coaBC (BJ976_000942, A0A4Y8WUE0)
  N-[(R)-4-phosphopantothenoyl]-L-cysteine + H(+) = (R)-4'-phosphopantetheine + CO2 [RHEA:16793]
  (R)-4'-phosphopantothenate + L-cysteine + CTP = N-[(R)-4-phosphopantothenoyl]-L-cysteine + CMP + diphosphate + H(+) [RHEA:19397]
Step 4 of 5: pantetheine-phosphate adenylyltransferase (EC 2.7.7.3). Genes: coaD (BJ976_001317, A0A4Y8X4H2)
  (R)-4'-phosphopantetheine + ATP + H(+) = 3'-dephospho-CoA + diphosphate [RHEA:19801]
Step 5 of 5: dephospho-CoA kinase (EC 2.7.1.24). Genes: coaE (BJ976_001080, A0A4Y8X3T7), coaE (BJ976_001079, A0A4Y8X3W5)
  3'-dephospho-CoA + ATP = ADP + CoA + H(+) [RHEA:18245]
